tRNA modification in Collinsella aerofaciens C11

Genome GCF_003856815.1 (Actinomycetota); 29 of 67 orthologous groups present.

- DusA, tRNA-dihydrouridine synthase (COG0042; EC 1.3.1.91): CV096_RS04580 (WP_124786153.1, 347 aa), CV096_RS07860 (WP_124786449.1, 317 aa)
  (1) 5,6-dihydrouridine(20) in tRNA + NADP(+) = uridine(20) in tRNA + NADPH + H(+). (2) 5,6-dihydrouridine(20) in tRNA + NAD(+) = uridine(20) in tRNA + NADH + H(+)
- MiaA, tRNA A37 N6-isopentenylltransferase MiaA (COG0324; EC 2.5.1.75): CV096_RS04705 (WP_117773508.1, 312 aa)
  adenosine(37) in tRNA + dimethylallyl diphosphate = N(6)-dimethylallyladenosine(37) in tRNA + diphosphate
- MiaB, tRNA A37 methylthiotransferase MiaB (COG0621; EC 2.8.4.3): CV096_RS04600 (WP_124786156.1, 430 aa), CV096_RS04660 (WP_124786158.1, 449 aa), CV096_RS04700 (WP_117773509.1, 456 aa)
  N(6)-dimethylallyladenosine(37) in tRNA + (sulfur carrier)-SH + AH2 + 2 S-adenosyl-L-methionine = 2-methylsulfanyl-N(6)-dimethylallyladenosine(37) in tRNA + (sulfur carrier)-H + 5'-deoxyadenosine + L-methionine + A + S-adenosyl-L-homocysteine + 2 H(+)
- TsaB, tRNA A37 threonylcarbamoyladenosine modification protein TsaB (COG1214): CV096_RS09380 (WP_124786598.1, 794 aa)
- TsaC, tRNA A37 threonylcarbamoyladenosine synthetase subunit TsaC/SUA5/YrdC (COG0009; EC 2.7.7.87): CV096_RS09525 (WP_117716377.1, 247 aa)
  L-threonine + hydrogencarbonate + ATP = L-threonylcarbamoyladenylate + diphosphate + H2O
- TsaD, tRNA A37 threonylcarbamoyltransferase TsaD (COG0533; EC 2.3.1.234): CV096_RS09380 (WP_124786598.1, 794 aa)
  L-threonylcarbamoyladenylate + adenosine(37) in tRNA = N(6)-L-threonylcarbamoyladenosine(37) in tRNA + AMP + H(+)
- TsaE, tRNA A37 threonylcarbamoyladenosine biosynthesis protein TsaE (COG0802): CV096_RS09385 (WP_089573670.1, 168 aa)
- TcdA, tRNA A37 threonylcarbamoyladenosine dehydratase (COG1179): CV096_RS06770 (WP_124786373.1, 265 aa)
- TrmB, tRNA G46 N7-methylase TrmB (COG0220; EC 2.1.1.33): CV096_RS07490 (WP_117647468.1, 279 aa)
  guanosine(46) in tRNA + S-adenosyl-L-methionine = N(7)-methylguanosine(46) in tRNA + S-adenosyl-L-homocysteine
- TrmD, tRNA G37 N-methylase TrmD (COG0336; EC 2.1.1.228): CV096_RS04365 (WP_055250008.1, 252 aa)
  guanosine(37) in tRNA + S-adenosyl-L-methionine = N(1)-methylguanosine(37) in tRNA + S-adenosyl-L-homocysteine + H(+)
- MnmA, tRNA U34 2-thiouridine synthase MnmA/TrmU, contains the PP-loop ATPase domain (COG0482; EC 2.8.1.13): CV096_RS03305 (WP_124786046.1, 366 aa)
  S-sulfanyl-L-cysteinyl-[protein] + uridine(34) in tRNA + AH2 + ATP = 2-thiouridine(34) in tRNA + L-cysteinyl-[protein] + A + AMP + diphosphate + H(+)
- PcnB, tRNA nucleotidyltransferase/poly(A) polymerase (COG0617; EC 2.7.7.72): CV096_RS05305 (WP_124786213.1, 464 aa)
  a tRNA precursor + 2 CTP + ATP = a tRNA with a 3' CCA end + 3 diphosphate
- QueA, S-adenosylmethionine:tRNA-ribosyltransferase-isomerase (queuine synthetase) (COG0809; EC 2.4.99.17): CV096_RS03530 (WP_117584002.1, 403 aa)
  7-aminomethyl-7-carbaguanosine(34) in tRNA + S-adenosyl-L-methionine = epoxyqueuosine(34) in tRNA + adenine + L-methionine + 2 H(+)
- QueE, 7-carboxy-7-deazaguanine synthase NrdG/QueE (COG0602; EC:4.3.99.3): CV096_RS06990 (WP_124786390.1, 193 aa)
  6-carboxy-5,6,7,8-tetrahydropterin + H(+) = 7-carboxy-7-carbaguanine + NH4(+)
- SpoU, tRNA G18 (ribose-2'-O)-methylase SpoU (COG0566; EC 2.1.1.34): CV096_RS02250 (WP_124785977.1, 306 aa), CV096_RS05515 (WP_124786229.1, 304 aa)
  guanosine(18) in tRNA + S-adenosyl-L-methionine = 2'-O-methylguanosine(18) in tRNA + S-adenosyl-L-homocysteine + H(+)
- TadA, tRNA(Arg) A34 adenosine deaminase TadA (COG0590; EC 3.5.4.33): CV096_RS09750 (WP_124786622.1, 593 aa)
  adenosine(34) in tRNA + H2O + H(+) = inosine(34) in tRNA + NH4(+)
- RluF, tRNA(Tyr)-35 pseudouridylate synthase RluF (COG1187): CV096_RS04880 (WP_206428131.1, 309 aa)
- Tgt, Queuine/archaeosine tRNA-ribosyltransferase (COG0343; EC 2.4.2.29): CV096_RS03545 (WP_055250876.1, 379 aa)
  7-aminomethyl-7-carbaguanine + guanosine(34) in tRNA = 7-aminomethyl-7-carbaguanosine(34) in tRNA + guanine
- TilS, tRNA(Ile)-lysidine synthase TilS/MesJ or tRNA-C32 2-thiocytidine synthase TtcA (COG0037; EC 6.3.4.19;EC 2.8.1.-): CV096_RS09950 (WP_206428097.1, 512 aa)
  cytidine(34) in tRNA(Ile2) + L-lysine + ATP = lysidine(34) in tRNA(Ile2) + AMP + diphosphate + H(+)
- Trm4, tRNA-C34 or C48 C5-methylase Trm4/Trm9 (COG0144; EC:2.1.1.229;EC 2.1.1.-): CV096_RS03510 (WP_124786065.1, 367 aa), CV096_RS05120 (WP_124786196.1, 466 aa)
  5-(carboxymethyl)uridine(34) in tRNA + S-adenosyl-L-methionine = 5-(2-methoxy-2-oxoethyl)uridine(34) in tRNA + S-adenosyl-L-homocysteine
- TrmA, tRNA/tmRNA/rRNA uracil-C5-methylase, TrmA/RlmC/RlmD family (COG2265; EC 2.1.1.35;EC 2.1.1.189;EC 2.1.1.190): CV096_RS06465 (WP_241154583.1, 437 aa), CV096_RS09925 (WP_124786646.1, 477 aa)
  uridine(54) in tRNA + S-adenosyl-L-methionine = 5-methyluridine(54) in tRNA + S-adenosyl-L-homocysteine + H(+); uridine(747) in 23S rRNA + S-adenosyl-L-methionine = 5-methyluridine(747) in 23S rRNA + S-adenosyl-L-homocysteine + H(+); uridine(1939) in 23S rRNA + S-adenosyl-L-methionine = 5-methyluridine(1939) in 23S rRNA + S-adenosyl-L-homocysteine + H(+)
- TrmFO, Folate-dependent tRNA-U54 methylase TrmFO/GidA (COG1206; EC 2.1.1.74): CV096_RS04420 (WP_117766657.1, 445 aa)
  (1) uridine(54) in tRNA + (6R)-5,10-methylene-5,6,7,8-tetrahydrofolate + NADH + H(+) = 5-methyluridine(54) in tRNA + (6S)-5,6,7,8-tetrahydrofolate + NAD(+). (2) uridine(54) in tRNA + (6R)-5,10-methylene-5,6,7,8-tetrahydrofolate + NADPH + H(+) = 5-methyluridine(54) in tRNA + (6S)-5,6,7,8-tetrahydrofolate + NADP(+)
- TapT, tRNA-U47 aminocarboxypropyltransferase TapT (COG1187; EC:2.5.1.25): CV096_RS04880 (WP_206428131.1, 309 aa)
  a uridine in tRNA + S-adenosyl-L-methionine = a 3-[(3S)-3-amino-3-carboxypropyl]uridine in tRNA + S-methyl-5'-thioadenosine + H(+)
- TrmL, tRNA(Leu) C34 or U34 (ribose-2'-O)-methylase TrmL, contains SPOUT domain (COG0219; EC 2.1.1.207): CV096_RS07710 (WP_124786422.1, 199 aa)
  (1) cytidine(34) in tRNA + S-adenosyl-L-methionine = 2'-O-methylcytidine(34) in tRNA + S-adenosyl-L-homocysteine + H(+). (2) 5-carboxymethylaminomethyluridine(34) in tRNA(Leu) + S-adenosyl-L-methionine = 5-carboxymethylaminomethyl-2'-O-methyluridine(34) in tRNA(Leu) + S-adenosyl-L-homocysteine + H(+)
- TrmO, tRNA (Thr-GGU) A37 N6-methylase (COG1720; EC 2.1.1.-): CV096_RS07840 (WP_241154595.1, 245 aa)
- Trm14, tRNA-G6 N2-methylase Trm14 (COG0116; EC 2.1.1.256): CV096_RS09680 (WP_124786614.1, 855 aa)
  guanosine(6) in tRNA + S-adenosyl-L-methionine = N(2)-methylguanosine(6) in tRNA + S-adenosyl-L-homocysteine + H(+)
- TruA, tRNA-U38,U39,U40 pseudouridine synthase TruA (COG0101; EC 5.4.99.12): CV096_RS02925 (WP_117773373.1, 274 aa)
  uridine(38/39/40) in tRNA = pseudouridine(38/39/40) in tRNA
- TruB, tRNA-U55 pseudouridine synthase TruB (COG0130; EC 5.4.99.25): CV096_RS05630 (WP_124786240.1, 310 aa)
  uridine(55) in tRNA = pseudouridine(55) in tRNA
- Tyw1, Wyosine [tRNA(Phe)-imidazoG37] synthetase (COG0731; EC 4.1.3.44): CV096_RS08215 (WP_124786490.1, 258 aa)
  N(1)-methylguanosine(37) in tRNA(Phe) + pyruvate + S-adenosyl-L-methionine = 4-demethylwyosine(37) in tRNA(Phe) + 5'-deoxyadenosine + L-methionine + CO2 + H2O
Not found in this genome: MiaE (COG4445), Bud32 (COG3642), Pcc1 (COG2892), Trm11 (COG1041), MnmC (COG4121), MnmE (COG0486), MnmG (COG0445), QueC (COG0603), QueD (COG0720), QueFC (COG0780), QueG (COG1600), CCA1 (COG1746), Cgi121 (COG1617), Gcd14 (COG2519), Pus10 (COG1258), SEN2 (COG1676), SelU (COG2603), Tan1 (COG1818), Thg1 (COG4021), TiaS (COG1571), TmcA (COG1444), TmcAL (COG1323), Trl1 (COG5324), Trm5 (COG2520), Trm7 (COG0293), TrmJ (COG0565), Dcm (COG0270), CmoB (COG0500), CmoM (COG2227), TrmK (COG2384), TrmN6 (COG4123), TrmR (COG4122), TrmY (COG1901), Trm1 (COG1867), Trm10 (COG2419), TruD (COG0585), Tyw3 (COG1590),  (COG2117)
